Organism: Gemmobacter megaterium. Proteins placed by automatic annotation (unreviewed entries).

Sub-pathway: succinyl-CoA from propanoyl-CoA
Step 1 of 3: propionyl-CoA carboxylase (EC 6.4.1.3). Genes: SAMN05421774_102263 (A0A1N7LYF0)
  propanoyl-CoA + hydrogencarbonate + ATP = (S)-methylmalonyl-CoA + ADP + phosphate + H(+) [RHEA:23720]

Pathway: propanoyl-CoA degradation (metabolic intermediate metabolism) in Gemmobacter megaterium.
